A KEGG organism pathway
Organism: Ketobacter alkanivorans (Prokaryotes > Bacteria > other Gammaproteobacteria > Ketobacter)
The steps and any description are KEGG's general ones. This genome's genes are matched to them by orthology.

Interactions and regulation (reference wiring, genes placed by orthology)
  Key: -> activation, -| inhibition, => induced expression, =| repressed expression, --- binding, -+- dissociation, ..> indirect effect, -/- lost interaction, ... state change.
  C18G peptide -> Kalk_19255 [phoQ]
  Kalk_19255 [phoQ] -> Kalk_19250 [phoP]
  Kalk_07065 [acrA]/Kalk_10145 [acrA]/Kalk_12410 [acrA] --- Kalk_00560 [acrB] group (Kalk_00560 [acrB], Kalk_07060 [acrB], Kalk_10150 [acrB], Kalk_12405 [acrB])
  the complex of Kalk_07065 [acrA]/Kalk_10145 [acrA]/Kalk_12410 [acrA] + Kalk_00560 [acrB] group --- Kalk_02130 [tolC]/Kalk_03655 [tolC]
  Kalk_04530 [lpxA] -> KDO2-lipid A

Genes
  Kalk_19255: hypothetical protein [K07637; EC 2.7.13.3]
  Kalk_19250: DNA-binding response regulator [K07660]
  Kalk_14915: hypothetical protein [K01448; EC 3.5.1.28]
  Kalk_07225: hypothetical protein [K03673; EC 1.8.4.15]
  Kalk_10355: hypothetical protein [K03673; EC 1.8.4.15]
  Kalk_07065: hypothetical protein [K03585]
  Kalk_10145: hypothetical protein [K03585]
  Kalk_12410: hypothetical protein [K03585]
  Kalk_00560: hypothetical protein [K18138]
  Kalk_07060: multidrug transporter AcrB [K18138]
  Kalk_10150: hydrophobe/amphiphile efflux-1 family RND transporter [K18138]
  Kalk_12405: multidrug efflux RND transporter permease subunit [K18138]
  Kalk_02130: hypothetical protein [K12340]
  Kalk_03655: hypothetical protein [K12340]
  Kalk_04530: acyl-[acyl-carrier-protein]--UDP-N-acetylglucosamine O-acyltransferase [K00677; EC 2.3.1.129]

This pathway is Cationic antimicrobial peptide (CAMP) resistance - Ketobacter alkanivorans.
KEGG pathway kak01503
Class: Human Diseases > Drug resistance: antimicrobial
